Malonyl-CoA biosynthesis in Micromonospora costi

Class: Lipid metabolism. Proteins placed by automatic annotation (unreviewed entries).

Sub-pathway: malonyl-CoA from acetyl-CoA
Step 1 of 1: acetyl-CoA carboxytransferase (EC 2.1.3.15). Genes: accD (D7193_22180, A0A3A9ZX31)
  N(6)-carboxybiotinyl-L-lysyl-[protein] + acetyl-CoA = N(6)-biotinyl-L-lysyl-[protein] + malonyl-CoA [RHEA:54728]
